Organism: Pantoea latae. Proteins placed by automatic annotation (unreviewed entries).

Sub-pathway: betaine from betaine aldehyde
Step 1 of 1: betaine-aldehyde dehydrogenase (EC 1.2.1.8); choline dehydrogenase (EC 1.1.99.1). Genes: betA (B2J69_00780, A0A1V9DQL3)
  betaine aldehyde + NAD(+) + H2O = glycine betaine + NADH + 2 H(+) [RHEA:15305]
  choline + A = betaine aldehyde + AH2 [RHEA:17433]
Step 1 of 1: betaine-aldehyde dehydrogenase (EC 1.2.1.8). Genes: betB (B2J69_00785, A0A1V9DQL2)
  betaine aldehyde + NAD(+) + H2O = glycine betaine + NADH + 2 H(+) [RHEA:15305]
  betaine aldehyde + NADP(+) + H2O = glycine betaine + NADPH + 2 H(+) [RHEA:30067]

Not placed at a step:
Other members. Genes: betI (B2J69_00790, A0A1V9DQL4)

Pathway: betaine biosynthesis via choline pathway (amine and polyamine biosynthesis) in Pantoea latae.
